Organism: Klenkia marina. Proteins placed by automatic annotation (unreviewed entries).

Other members. Genes: SAMN03159343_0506 (A0A1G4XC12)

Pathway: mycobactin biosynthesis (siderophore biosynthesis) in Klenkia marina.
